allMatrix (Yeast-Species-GEMs, otherchanges): Alanine, aspartate and glutamate metabolism
Organism: Saccharomyces cerevisiae S288C
30 reactions and 35 genes.

1. 1-pyrroline-5-carboxylate dehydrogenase, EC 1.2.1.88
   1-pyrroline-5-carboxylate + 2 H2O + NAD <=> H+ + L-glutamate + NADH  (mitochondrion)
   Genes: PUT2 [YHR037W]

2. aspartate transaminase, EC 2.6.1.1
   L-glutamate + oxaloacetate => 2-oxoglutarate + L-aspartate  (mitochondrion)
   Genes: AAT1 [YKL106W]

3. L-alanine transaminase, EC 2.6.1.2
   2-oxoglutarate + L-alanine <=> L-glutamate + pyruvate  (mitochondrion)
   Genes: ALT1 [YLR089C]

4. L-erythro-4-hydroxyglutamate:2-oxoglutarate aminotransferase, EC 2.6.1.1
   2-oxoglutarate + erythro-4-hydroxy-L-glutamic acid => 4-hydroxy-2-oxoglutarate + L-glutamate  (mitochondrion)
   Genes: AAT1 [YKL106W]

5. adenylosuccinate lyase (AICAR), EC 4.3.2.2
   5'-phosphoribosyl-4-(N-succinocarboxamide)-5-aminoimidazole => AICAR + fumarate  (cytoplasm)
   Genes: ADE13 [YLR359W]

6. adenylosuccinate lyase, EC 4.3.2.2
   adenylo-succinate <=> AMP + fumarate  (cytoplasm)
   Genes: ADE13 [YLR359W]

7. argininosuccinate lyase, EC 4.3.2.1
   (N(omega)-L-arginino)succinic acid <=> fumarate + L-arginine  (cytoplasm)
   Genes: DED81 [YHR019C]

8. alanine glyoxylate aminotransferase, EC 2.6.1.44
   glyoxylate + L-alanine => L-glycine + pyruvate  (cytoplasm)
   Genes: AGX1 [YFL030W]

9. L-1-pyrroline-3-hydroxy-5-carboxylate dehydrogenase, EC 1.2.1.88
   1-pyrroline-3-hydroxy-5-carboxylic acid + 2 H2O + NAD <=> erythro-4-hydroxy-L-glutamic acid + H+ + NADH  (mitochondrion)
   Genes: PUT2 [YHR037W]

10. L-4-hydroxyglutamate semialdehyde dehydrogenase, EC 1.2.1.88
   H2O + L-4-hydroxyglutamic semialdehyde + NAD <=> erythro-4-hydroxy-L-glutamic acid + 2 H+ + NADH  (mitochondrion)
   Genes: PUT2 [YHR037W]

11. 4-aminobutyrate transaminase, EC 2.6.1.19
   2-oxoglutarate + gamma-aminobutyrate => L-glutamate + succinic semialdehyde  (cytoplasm)
   Genes: UGA1 [YGR019W]

12. aspartate transaminase, EC 2.6.1.1
   2-oxoglutarate + L-aspartate <=> L-glutamate + oxaloacetate  (cytoplasm)
   Genes: AAT2 [YLR027C] or yHMPu5000034594_Starmera_quercuum@Seq_2191 or Xylona_heveae@Seq_4067 or AAT1 [YKL106W] or yHMPu5000035261_Candida_ponderosae@Seq_4094

13. glutamate decarboxylase, EC 4.1.1.15
   H+ + L-glutamate => carbon dioxide + gamma-aminobutyrate  (cytoplasm)
   Genes: GAD1 [YMR250W]

14. glutamate dehydrogenase (NAD), EC 1.4.1.2
   H2O + L-glutamate + NAD => 2-oxoglutarate + ammonium + H+ + NADH  (cytoplasm)
   Genes: GDH2 [YDL215C]

15. glutamate dehydrogenase (NADP), EC 1.4.1.4
   2-oxoglutarate + ammonium + H+ + NADPH => H2O + L-glutamate + NADP(+)  (cytoplasm)
   Genes: GDH3 [YAL062W]

16. glutamine synthetase, EC 6.3.1.2
   ammonium + ATP + L-glutamate => ADP + H+ + L-glutamine + phosphate  (cytoplasm)
   Genes: GLN1 [YPR035W]

17. asparagine synthase (glutamine-hydrolysing), EC 6.3.5.4
   ATP + H2O + L-aspartate + L-glutamine => AMP + diphosphate + H+ + L-asparagine + L-glutamate  (cytoplasm)
   Genes: ASN1 [YPR145W] or Spathaspora_passalidarum@Seq_4148 or Metschnikowia_mauinuiana@Seq_4845 or Aspergillus_nidulans@Seq_6735 or yHMPu5000034952_Citeromyces_siamensis@Seq_10835 or Aspergillus_nidulans@Seq_5635 or Pachysolen_tannophilus@Seq_2673

18. L-asparaginase, EC 3.5.1.1
   H2O + L-asparagine => ammonium + L-aspartate  (cytoplasm)
   Genes: ASP1 [YDR321W]

19. adenylosuccinate synthase, EC 6.3.4.4
   GTP + IMP + L-aspartate => adenylo-succinate + GDP + 2 H+ + phosphate  (cytoplasm)
   Genes: ADE12 [YNL220W]

20. argininosuccinate synthase, EC 6.3.4.5
   ATP + L-aspartate + L-citrulline <=> (N(omega)-L-arginino)succinic acid + AMP + diphosphate + H+  (cytoplasm)
   Genes: ARG1 [YOL058W]

21. aspartate carbamoyltransferase, EC 2.1.3.2, 6.3.5.5
   carbamoyl phosphate + L-aspartate => H+ + N-carbamoyl-L-aspartate + phosphate  (cytoplasm)
   Genes: URA2 [YJL130C]

22. carbamoyl-phosphate synthase (glutamine-hydrolysing), EC 2.1.3.2, 6.3.5.5
   2 ATP + bicarbonate + H2O + L-glutamine => 2 ADP + carbamoyl phosphate + 2 H+ + L-glutamate + phosphate  (cytoplasm)
   Genes: URA2 [YJL130C] and URA2 [YJL130C] and CPA1 [YOR303W]

23. glutamate synthase (NADH2), EC 1.4.1.14
   2-oxoglutarate + H+ + L-glutamine + NADH => 2 L-glutamate + NAD  (cytoplasm)
   Genes: GLT1 [YDL171C]

24. glutamine-fructose-6-phosphate transaminase, EC 2.6.1.16
   D-fructose 6-phosphate + L-glutamine => alpha-D-glucosamine 6-phosphate + L-glutamate  (cytoplasm)
   Genes: YMR084W or GFA1 [YKL104C]

25. phosphoribosylpyrophosphate amidotransferase, EC 2.4.2.14
   H2O + L-glutamine + PRPP => 5-phosphoribosylamine + diphosphate + L-glutamate  (cytoplasm)
   Genes: ADE4 [YMR300C]

26. succinate-semialdehyde dehydrogenase (NADP), EC 1.2.1.16
   H2O + NADP(+) + succinic semialdehyde => 2 H+ + NADPH + succinate  (cytoplasm)
   Genes: UGA2 [YBR006W] or Sugiyamaella_lignohabitans@Seq_6204 or Coccidioides_immitis@Seq_2754 or yHMPu5000034881_Torulaspora_pretoriensis@Seq_1997

27. L-erythro-4-hydroxyglutamate:2-oxoglutarate aminotransferase, EC 2.6.1.1
   2-oxoglutarate + erythro-4-hydroxy-L-glutamic acid => 4-hydroxy-2-oxoglutarate + L-glutamate  (cytoplasm)
   Genes: AAT2 [YLR027C]

28. aspartate transaminase, EC 2.6.1.1
   2-oxoglutarate + L-aspartate <=> L-glutamate + oxaloacetate  (peroxisome)
   Genes: AAT2 [YLR027C]

29. tyrosine transaminase, EC 2.6.1.1
   3-(4-hydroxyphenyl)pyruvate + L-glutamate => 2-oxoglutarate + L-tyrosine  (peroxisome)
   Genes: AAT2 [YLR027C]

30. L-erythro-4-hydroxyglutamate:2-oxoglutarate aminotransferase, EC 2.6.1.1
   2-oxoglutarate + erythro-4-hydroxy-L-glutamic acid => 4-hydroxy-2-oxoglutarate + L-glutamate  (peroxisome)
   Genes: AAT2 [YLR027C]